Organism: Zostera marina
Source: MapMan bin assignment (PLAZA 5.0)

Genes assigned to this bin (2):
- Zosma06g04430
- Zosma03g34030

MapMan bin: Protein modification > phosphorylation > CMGC protein kinase superfamily > CDK protein kinase families > protein kinase (CDKC)
Identifier: 18.4.3.1.3
Parent bin: Protein modification > phosphorylation > CMGC protein kinase superfamily > CDK protein kinase families
